A KEGG organism pathway
Organism: Cucurbita moschata (crookneck pumpkin) (Eukaryotes > Plants > Eudicots > Cucumber family)
The steps and any description are KEGG's general ones. This genome's genes are matched to them by orthology.

Reaction sequence 1 (genes listed for only part of it)
1) 5-Phospho-alpha-D-ribose 1-diphosphate + L-Glutamine => 5-Phosphoribosylamine. 5-Phosphoribosylamine + Diphosphate + L-Glutamate <=> L-Glutamine + 5-Phospho-alpha-D-ribose 1-diphosphate + H2O (R01072, EC 2.4.2.14). Catalysed by amidophosphoribosyltransferase: 111448495, 111451867.
2) 5-Phosphoribosylamine => 5'-Phosphoribosylglycinamide. ATP + 5-Phosphoribosylamine + Glycine <=> ADP + Orthophosphate + 5'-Phosphoribosylglycinamide (R04144, EC 6.3.4.13). Catalysed by phosphoribosylamine---glycine ligase: 111436061, 111447737.
3) 5'-Phosphoribosylglycinamide => 5'-Phosphoribosyl-N-formylglycinamide. 10-Formyltetrahydrofolate + 5'-Phosphoribosylglycinamide <=> Tetrahydrofolate + 5'-Phosphoribosyl-N-formylglycinamide (R04325, EC 2.1.2.2). Catalysed by phosphoribosylglycinamide formyltransferase: 111456613.
4) 5'-Phosphoribosyl-N-formylglycinamide => 2-(Formamido)-N1-(5'-phosphoribosyl)acetamidine. ATP + 5'-Phosphoribosyl-N-formylglycinamide + L-Glutamine + H2O <=> ADP + Orthophosphate + 2-(Formamido)-N1-(5'-phosphoribosyl)acetamidine + L-Glutamate (R04463, EC 6.3.5.3). Catalysed by phosphoribosylformylglycinamidine synthase: 111447067, 111458518.
5) 2-(Formamido)-N1-(5'-phosphoribosyl)acetamidine => Aminoimidazole ribotide. ATP + 2-(Formamido)-N1-(5'-phosphoribosyl)acetamidine <=> ADP + Orthophosphate + Aminoimidazole ribotide (R04208, EC 6.3.3.1). Catalysed by phosphoribosylformylglycinamidine cyclo-ligase: 111447810.
6) Aminoimidazole ribotide => 5-Carboxyamino-1-(5-phospho-D-ribosyl)imidazole. Reaction R07404. No gene is listed for this step.
7) 5-Carboxyamino-1-(5-phospho-D-ribosyl)imidazole <=> 1-(5-Phospho-D-ribosyl)-5-amino-4-imidazolecarboxylate. Reaction R07405. No gene is listed for this step.
  Alternative to steps 6-7: Aminoimidazole ribotide <=> 1-(5-Phospho-D-ribosyl)-5-amino-4-imidazolecarboxylate. 1-(5-Phospho-D-ribosyl)-5-amino-4-imidazolecarboxylate <=> Aminoimidazole ribotide + CO2 (R04209, EC 4.1.1.21). Catalysed by phosphoribosylaminoimidazole carboxylase: 111456832, 111444942.
8) 1-(5-Phospho-D-ribosyl)-5-amino-4-imidazolecarboxylate <=> 1-(5'-Phosphoribosyl)-5-amino-4-(N-succinocarboxamide)-imidazole. ATP + 1-(5-Phospho-D-ribosyl)-5-amino-4-imidazolecarboxylate + L-Aspartate <=> ADP + Orthophosphate + 1-(5'-Phosphoribosyl)-5-amino-4-(N-succinocarboxamide)-imidazole (R04591, EC 6.3.2.6). Catalysed by phosphoribosylaminoimidazole-succinocarboxamide synthase: 111462482.
9) 1-(5'-Phosphoribosyl)-5-amino-4-(N-succinocarboxamide)-imidazole <=> 1-(5'-Phosphoribosyl)-5-amino-4-imidazolecarboxamide. 1-(5'-Phosphoribosyl)-5-amino-4-(N-succinocarboxamide)-imidazole <=> Fumarate + 1-(5'-Phosphoribosyl)-5-amino-4-imidazolecarboxamide (R04559, EC 4.3.2.2). Catalysed by adenylosuccinate lyase: 111458510, 111447503.
10) 1-(5'-Phosphoribosyl)-5-amino-4-imidazolecarboxamide => 1-(5'-Phosphoribosyl)-5-formamido-4-imidazolecarboxamide. 10-Formyltetrahydrofolate + 1-(5'-Phosphoribosyl)-5-amino-4-imidazolecarboxamide <=> Tetrahydrofolate + 1-(5'-Phosphoribosyl)-5-formamido-4-imidazolecarboxamide (R04560, EC 2.1.2.3). Catalysed by phosphoribosylaminoimidazolecarboxamide formyltransferase / IMP cyclohydrolase: 111456923, 111431645.
11) 1-(5'-Phosphoribosyl)-5-formamido-4-imidazolecarboxamide <=> IMP. IMP + H2O <=> 1-(5'-Phosphoribosyl)-5-formamido-4-imidazolecarboxamide (R01127, EC 3.5.4.10). Catalysed by phosphoribosylaminoimidazolecarboxamide formyltransferase / IMP cyclohydrolase: 111456923, 111431645.

Reaction sequence 2
1) IMP => Xanthosine 5'-phosphate. IMP + NAD+ + H2O <=> Xanthosine 5'-phosphate + NADH + H+ (R01130, EC 1.1.1.205). Catalysed by IMP dehydrogenase: 111455460.
2) Xanthosine 5'-phosphate => GMP. ATP + Xanthosine 5'-phosphate + Ammonia <=> AMP + Diphosphate + GMP (R01230, EC 6.3.5.2). Catalysed by GMP synthase (glutamine-hydrolysing): 111459626. Alternatively: ATP + Xanthosine 5'-phosphate + L-Glutamine + H2O <=> AMP + Diphosphate + GMP + L-Glutamate (R01231, EC 6.3.5.2). Catalysed by GMP synthase (glutamine-hydrolysing): 111459626.
3) GMP <=> GDP. ATP + GMP <=> ADP + GDP (R00332, EC 2.7.4.8). Catalysed by guanylate kinase: 111432467, 111435565, 111457439, 111454231.
4) GDP <=> GTP. ATP + GDP <=> ADP + GTP (R00330, EC 2.7.4.6). Catalysed by nucleoside-diphosphate kinase: 111431289, 111442462, 111456972, 111447020.

Reaction sequence 3
1) IMP => N6-(1,2-Dicarboxyethyl)-AMP. GTP + IMP + L-Aspartate <=> GDP + Orthophosphate + N6-(1,2-Dicarboxyethyl)-AMP (R01135, EC 6.3.4.4). Catalysed by adenylosuccinate synthase: 111432453, 111435468.
2) N6-(1,2-Dicarboxyethyl)-AMP => AMP. N6-(1,2-Dicarboxyethyl)-AMP <=> Fumarate + AMP (R01083, EC 4.3.2.2). Catalysed by adenylosuccinate lyase: 111458510, 111447503.
3) AMP <=> ADP. ATP + AMP <=> 2 ADP (R00127, EC 2.7.4.3). Catalysed by adenylate kinase: 111435183, 111453784, 111459322, 111457238, 111463590, 111441994, 111444160, 111445530, 111447674, 111429879; adenylate kinase: 111451671, 111448278.
4) ADP <=> ATP. ATP + NDP <=> ADP + Nucleoside triphosphate (R00331, EC 2.7.4.6). Catalysed by nucleoside-diphosphate kinase: 111431289, 111442462, 111456972, 111447020.

Reaction sequence 4
1) ADP => dADP. dADP + Thioredoxin disulfide + H2O <=> Thioredoxin + ADP (R02017, EC 1.17.4.1). Catalysed by ribonucleoside-diphosphate reductase subunit M1: 111452947, 111452987, 111463501; ribonucleoside-diphosphate reductase subunit M2: 111442318, 111445088.
2) dADP <=> dATP. ATP + dADP <=> ADP + dATP (R01137, EC 2.7.4.6). Catalysed by nucleoside-diphosphate kinase: 111431289, 111442462, 111456972, 111447020.
3) New starting compound: GDP => dGDP. dGDP + Thioredoxin disulfide + H2O <=> GDP + Thioredoxin (R02019, EC 1.17.4.1). Catalysed by ribonucleoside-diphosphate reductase subunit M1: 111452947, 111452987, 111463501; ribonucleoside-diphosphate reductase subunit M2: 111442318, 111445088.
4) dGDP <=> dGTP. ATP + dGDP <=> ADP + dGTP (R01857, EC 2.7.4.6). Catalysed by nucleoside-diphosphate kinase: 111431289, 111442462, 111456972, 111447020.
5) New starting compound: CDP => dCDP. dCDP + Thioredoxin disulfide + H2O <=> Thioredoxin + CDP (R02024, EC 1.17.4.1). Catalysed by ribonucleoside-diphosphate reductase subunit M1: 111452947, 111452987, 111463501; ribonucleoside-diphosphate reductase subunit M2: 111442318, 111445088.
6) dCDP => dCTP. ATP + dCDP <=> ADP + dCTP (R02326, EC 2.7.4.6). Catalysed by nucleoside-diphosphate kinase: 111431289, 111442462, 111456972, 111447020.
7) New starting compound: UDP => dUDP. dUDP + Thioredoxin disulfide + H2O <=> Thioredoxin + UDP (R02018, EC 1.17.4.1). Catalysed by ribonucleoside-diphosphate reductase subunit M1: 111452947, 111452987, 111463501; ribonucleoside-diphosphate reductase subunit M2: 111442318, 111445088.
8) dUDP => dUTP. ATP + dUDP <=> ADP + dUTP (R02331, EC 2.7.4.6). Catalysed by nucleoside-diphosphate kinase: 111431289, 111442462, 111456972, 111447020.

Reaction sequence 5 (genes listed for only part of it)
1) AMP => IMP. AMP + H2O <=> IMP + Ammonia (R00181, EC 3.5.4.6). Catalysed by AMP deaminase: 111453194, 111438133.
2) IMP => Inosine. IMP + H2O <=> Inosine + Orthophosphate (R01126, EC 3.1.3.5). Catalysed by 5'/3'-nucleotidase: 111457877, 111441635, 111452316, 111457507.
3) From the substrate of step 1: AMP => Adenosine. AMP + H2O <=> Adenosine + Orthophosphate (R00183, EC 3.1.3.5). Catalysed by 5'/3'-nucleotidase: 111457877, 111441635, 111452316, 111457507.
4) Adenosine => Inosine. Reaction R01560. No gene is listed for this step.
5) Inosine <=> Hypoxanthine. Reaction R01863. No gene is listed for this step.
6) Hypoxanthine => Xanthine. Hypoxanthine + NAD+ + H2O <=> Xanthine + NADH + H+ (R01768, EC 1.17.1.4). Catalysed by xanthine dehydrogenase/oxidase: 111461442. Alternatively: Hypoxanthine + Oxygen + H2O <=> Xanthine + Hydrogen peroxide (R01769, EC 1.17.3.2). Catalysed by xanthine dehydrogenase/oxidase: 111461442.
7) Xanthine => Urate. Xanthine + NAD+ + H2O <=> Urate + NADH + H+ (R02103, EC 1.17.1.4). Catalysed by xanthine dehydrogenase/oxidase: 111461442. Alternatively: Xanthine + H2O + Oxygen <=> Urate + Hydrogen peroxide (R02107, EC 1.17.3.2). Catalysed by xanthine dehydrogenase/oxidase: 111461442.

Reaction sequence 6 (genes listed for only part of it)
1) Xanthine => Urate. Reaction R02103 (111461442), as in step 7 of reaction sequence 5. Alternatively: Reaction R02107 (111461442), as in step 7 of reaction sequence 5.
2) Urate => 5-Hydroxyisourate. Urate + Oxygen + H2O <=> 5-Hydroxyisourate + Hydrogen peroxide (R02106, EC 1.7.3.3). Catalysed by urate oxidase: 111449433, 111458738.
3) 5-Hydroxyisourate => 5-Hydroxy-2-oxo-4-ureido-2,5-dihydro-1H-imidazole-5-carboxylate. 5-Hydroxyisourate + H2O <=> 5-Hydroxy-2-oxo-4-ureido-2,5-dihydro-1H-imidazole-5-carboxylate (R06601, EC 3.5.2.17). Catalysed by 5-hydroxyisourate hydrolase / 2-oxo-4-hydroxy-4-carboxy-5-ureidoimidazoline decarboxylase: 111450364.
4) 5-Hydroxy-2-oxo-4-ureido-2,5-dihydro-1H-imidazole-5-carboxylate => (S)-Allantoin. 5-Hydroxy-2-oxo-4-ureido-2,5-dihydro-1H-imidazole-5-carboxylate <=> (S)-Allantoin + CO2 (R06604, EC 4.1.1.97). Catalysed by 5-hydroxyisourate hydrolase / 2-oxo-4-hydroxy-4-carboxy-5-ureidoimidazoline decarboxylase: 111450364.
5) (S)-Allantoin <=> Allantoate. (S)-Allantoin + H2O <=> Allantoate (R02425, EC 3.5.2.5). Catalysed by allantoinase: 111457155.
6) Allantoate <=> Urea. Reaction R02422. No gene is listed for this step.

Further reactions
  GMP => Guanosine. GMP + H2O <=> Guanosine + Orthophosphate (R01227, EC 3.1.3.5). Catalysed by 5'/3'-nucleotidase: 111457877, 111441635, 111452316, 111457507.
  D-Ribose 5-phosphate => 5-Phospho-alpha-D-ribose 1-diphosphate. ATP + D-Ribose 5-phosphate <=> AMP + 5-Phospho-alpha-D-ribose 1-diphosphate (R01049, EC 2.7.6.1). Catalysed by ribose-phosphate pyrophosphokinase: 111431120, 111449590, 111437251, 111455399.
  1-(5'-Phosphoribosyl)-5-amino-4-imidazolecarboxamide <=> 5-Amino-4-imidazolecarboxyamide. 1-(5'-Phosphoribosyl)-5-amino-4-imidazolecarboxamide + Diphosphate <=> 5-Amino-4-imidazolecarboxyamide + 5-Phospho-alpha-D-ribose 1-diphosphate (R04378, EC 2.4.2.7). Catalysed by adenine phosphoribosyltransferase: 111430191, 111462706, 111453998, 111447820, 111462811, 111431026, 111454266.
  Hypoxanthine => IMP. IMP + Diphosphate <=> Hypoxanthine + 5-Phospho-alpha-D-ribose 1-diphosphate (R01132, EC 2.4.2.8). Catalysed by hypoxanthine phosphoribosyltransferase: 111456203.
  dAMP <=> dADP. ATP + dAMP <=> ADP + dADP (R01547, EC 2.7.4.3). Catalysed by adenylate kinase: 111435183, 111453784, 111459322, 111457238, 111463590, 111441994, 111444160, 111445530, 111447674, 111429879; adenylate kinase: 111451671, 111448278.
  dAMP <=> Deoxyadenosine. dAMP + H2O <=> Deoxyadenosine + Orthophosphate (R02088, EC 3.1.3.5, 3.1.3.89). Catalysed by 5'/3'-nucleotidase: 111457877, 111441635, 111452316, 111457507; 5'-deoxynucleotidase: 111446937, 111450859, 111435665, 111443961.
  Adenine => 8-Hydroxyadenine. Adenine + NAD+ + H2O <=> 8-Hydroxyadenine + NADH + H+ (R12987, EC 1.17.1.4). Catalysed by xanthine dehydrogenase/oxidase: 111461442.
  8-Hydroxyadenine => 2,8-Dihydroxyadenine. 8-Hydroxyadenine + NAD+ + H2O <=> 2,8-Dihydroxyadenine + NADH + H+ (R12988, EC 1.17.1.4). Catalysed by xanthine dehydrogenase/oxidase: 111461442.
  8-Hydroxyadenine => 2,8-Dihydroxyadenine. 8-Hydroxyadenine + H2O + Oxygen <=> 2,8-Dihydroxyadenine + Hydrogen peroxide (R12990, EC 1.17.3.2). Catalysed by xanthine dehydrogenase/oxidase: 111461442.
  Adenine => 8-Hydroxyadenine. Adenine + H2O + Oxygen <=> 8-Hydroxyadenine + Hydrogen peroxide (R12989, EC 1.17.3.2). Catalysed by xanthine dehydrogenase/oxidase: 111461442.
  AMP <=> Adenine. AMP + Diphosphate <=> Adenine + 5-Phospho-alpha-D-ribose 1-diphosphate (R00190, EC 2.4.2.7). Catalysed by adenine phosphoribosyltransferase: 111430191, 111462706, 111453998, 111447820, 111462811, 111431026, 111454266.
  Adenosine <=> AMP. ATP + Adenosine <=> ADP + AMP (R00185, EC 2.7.1.20). Catalysed by adenosine kinase: 111442428, 111444919, 111441708.
  Xanthine => Xanthosine 5'-phosphate. Xanthosine 5'-phosphate + Diphosphate <=> Xanthine + 5-Phospho-alpha-D-ribose 1-diphosphate (R02142, EC 2.4.2.8). Catalysed by hypoxanthine phosphoribosyltransferase: 111456203.
  Xanthosine 5'-phosphate => Xanthosine. Xanthosine 5'-phosphate + H2O <=> Xanthosine + Orthophosphate (R02719, EC 3.1.3.5). Catalysed by 5'/3'-nucleotidase: 111457877, 111441635, 111452316, 111457507.
  Allantoate => (S)-Ureidoglycine. Allantoate + H2O <=> (S)-Ureidoglycine + Ammonia + CO2 (R02423, EC 3.5.3.9). Catalysed by allantoate deiminase: 111431551, 111456979.
  (S)-Ureidoglycine => (S)-Ureidoglycolate. (S)-Ureidoglycine + H2O <=> (S)-Ureidoglycolate + Ammonia (R05554, EC 3.5.3.26). Catalysed by (S)-ureidoglycine aminohydrolase: 111454479.
  (S)-Ureidoglycolate <=> Ammonia + CO2 + Glyoxylate. (S)-Ureidoglycolate + H2O <=> Glyoxylate + 2 Ammonia + CO2 (R00469, EC 3.5.1.116). Catalysed by ureidoglycolate amidohydrolase: 111450481.
  Urea => HCO3- + Ammonia. Urea + 2 H2O <=> HCO3- + 2 Ammonia (R13420, EC 3.5.1.5). Catalysed by urease: 111449851, 111458294.
  ADP => AMP. ADP + H2O <=> AMP + Orthophosphate (R00122, EC 3.6.1.5). Catalysed by apyrase: 111450763, 111452272; apyrase: 111443276, 111453301, 111432518.
  P1,P4-Bis(5'-adenosyl)tetraphosphate => ATP. P1,P4-Bis(5'-adenosyl)tetraphosphate + H2O <=> ATP + AMP (R00184, EC 3.6.1.17). Catalysed by bis(5'-nucleosidyl)-tetraphosphatase: 111446990.
  ATP => ADP. ATP + H2O <=> ADP + Orthophosphate (R00086, EC 3.6.1.15, 3.6.1.5). Catalysed by apyrase: 111450763, 111452272; nucleoside-triphosphatase: 111448271; apyrase: 111443276, 111453301, 111432518.
  ATP => AMP. ATP + H2O <=> AMP + Diphosphate (R00087, EC 3.6.1.9). Catalysed by ectonucleotide pyrophosphatase/phosphodiesterase family member 1/3: 111450534.
  Guanine => GMP. GMP + Diphosphate <=> Guanine + 5-Phospho-alpha-D-ribose 1-diphosphate (R01229, EC 2.4.2.8). Catalysed by hypoxanthine phosphoribosyltransferase: 111456203.
  GDP => GMP. GDP + H2O <=> GMP + Orthophosphate (R00328, EC 3.6.1.5). Catalysed by apyrase: 111450763, 111452272; apyrase: 111443276, 111453301, 111432518.
  dGTP => dGMP. dGTP + H2O <=> dGMP + Diphosphate (R01855, EC 3.6.1.-). Catalysed by XTP/dITP diphosphohydrolase: 111432216.
  dGMP <=> Deoxyguanosine. dGMP + H2O <=> Deoxyguanosine + Orthophosphate (R01968, EC 3.1.3.5, 3.1.3.89). Catalysed by 5'/3'-nucleotidase: 111457877, 111441635, 111452316, 111457507; 5'-deoxynucleotidase: 111446937, 111450859, 111435665, 111443961.
  dGMP <=> dGDP. ATP + dGMP <=> ADP + dGDP (R02090, EC 2.7.4.8). Catalysed by guanylate kinase: 111432467, 111435565, 111457439, 111454231.
  N6-Succino-2-amino-2'-deoxyadenylate => dZMP. N6-Succino-2-amino-2'-deoxyadenylate <=> dZMP + Fumarate (R12851, EC 4.3.2.2). Catalysed by adenylosuccinate lyase: 111458510, 111447503.
  dZMP => dZDP. dZMP + ATP <=> dZDP + ADP (R12852, EC 2.7.4.8). Catalysed by guanylate kinase: 111432467, 111435565, 111457439, 111454231.
  dZDP => dZTP. dZDP + ATP <=> dZTP + ADP (R12853, EC 2.7.4.6). Catalysed by nucleoside-diphosphate kinase: 111431289, 111442462, 111456972, 111447020.
  GTP => GDP. GTP + H2O <=> GDP + Orthophosphate (R00335, EC 3.6.1.5). Catalysed by apyrase: 111450763, 111452272; apyrase: 111443276, 111453301, 111432518.
  GTP => GMP. GTP + H2O <=> GMP + Diphosphate (R00426, EC 3.6.1.9). Catalysed by ectonucleotide pyrophosphatase/phosphodiesterase family member 1/3: 111450534.
  GTP => Guanosine 3'-diphosphate 5'-triphosphate. ATP + GTP <=> AMP + Guanosine 3'-diphosphate 5'-triphosphate (R00429, EC 2.7.6.5). Catalysed by GTP pyrophosphokinase: 111456005, 111452486, 111441465, 111452137, 111457535, 111457600, 111464303.
  Guanosine 3'-diphosphate 5'-triphosphate <=> Guanosine 3',5'-bis(diphosphate). Guanosine 3'-diphosphate 5'-triphosphate + H2O <=> Guanosine 3',5'-bis(diphosphate) + Orthophosphate (R03409, EC 3.6.1.11). Catalysed by exopolyphosphatase: 111433857.
  GTP => 3',5'-Cyclic GMP. GTP <=> 3',5'-Cyclic GMP + Diphosphate (R00434, EC 4.6.1.2). Catalysed by phytosulfokine receptor 1: 111447414.
  GTP => P1,P4-Bis(5'-guanosyl) tetraphosphate. P1,P4-Bis(5'-guanosyl) tetraphosphate + H2O <=> GTP + GMP (R01232, EC 3.6.1.17). Catalysed by bis(5'-nucleosidyl)-tetraphosphatase: 111446990.
  P1,P3-Bis(5'-adenosyl) triphosphate => ADP. P1,P3-Bis(5'-adenosyl) triphosphate + H2O <=> ADP + AMP (R00187, EC 3.6.1.29). Catalysed by bis(5'-adenosyl)-triphosphatase: 111448778, 111431214.
  ITP => IDP. ITP + H2O <=> IDP + Orthophosphate (R00719, EC 3.6.1.5). Catalysed by apyrase: 111450763, 111452272; apyrase: 111443276, 111453301, 111432518.
  IDP <=> ITP. ATP + IDP <=> ADP + ITP (R00722, EC 2.7.4.6). Catalysed by nucleoside-diphosphate kinase: 111431289, 111442462, 111456972, 111447020.
  ITP => IMP. ITP + H2O <=> IMP + Diphosphate (R00720, EC 3.6.1.66). Catalysed by XTP/dITP diphosphohydrolase: 111432216.
  IDP => IMP. IDP + H2O <=> IMP + Orthophosphate (R00961, EC 3.6.1.5). Catalysed by apyrase: 111450763, 111452272; apyrase: 111443276, 111453301, 111432518.
  ADP-ribose => D-Ribose 5-phosphate. ADP-ribose + H2O <=> AMP + D-Ribose 5-phosphate (R01054, EC 3.6.1.13, 3.6.1.53). Catalysed by manganese-dependent ADP-ribose/CDP-alcohol diphosphatase: 111431448; ADP-ribose/FAD diphosphatase: 111441496; ADP-ribose/NAD+ diphosphatase: 111455029, 111435315, 111453143.
  ADP-ribose => alpha-D-Ribose 1-phosphate. ADP-ribose + H2O <=> alpha-D-Ribose 1-phosphate + AMP (R01885, EC 3.6.1.21). Catalysed by ADP-sugar diphosphatase: 111430183.
  alpha-D-Ribose 1-phosphate <=> D-Ribose 5-phosphate (R01057, EC 5.4.2.2). Catalysed by phosphoglucomutase: 111459277, 111463215, 111435672, 111445092.
  P1,P4-Bis(5'-xanthosyl) tetraphosphate => XTP. P1,P4-Bis(5'-xanthosyl) tetraphosphate + H2O <=> XTP + Xanthosine 5'-phosphate (R02805, EC 3.6.1.17). Catalysed by bis(5'-nucleosidyl)-tetraphosphatase: 111446990.
  XTP => Xanthosine 5'-phosphate. XTP + H2O <=> Xanthosine 5'-phosphate + Diphosphate (R02720, EC 3.6.1.66). Catalysed by XTP/dITP diphosphohydrolase: 111432216.
  dIDP <=> dITP. ATP + dIDP <=> ADP + dITP (R03530, EC 2.7.4.6). Catalysed by nucleoside-diphosphate kinase: 111431289, 111442462, 111456972, 111447020.
  dITP => 2'-Deoxyinosine 5'-phosphate. dITP + H2O <=> 2'-Deoxyinosine 5'-phosphate + Diphosphate (R03531, EC 3.6.1.66). Catalysed by XTP/dITP diphosphohydrolase: 111432216.
  3'-AMP => Adenosine. 3'-AMP + H2O <=> Adenosine + Orthophosphate (R01562, EC 3.1.3.6). Catalysed by 5'/3'-nucleotidase: 111457877, 111441635, 111452316, 111457507.
  Guanosine 3'-phosphate => Guanosine. Guanosine 3'-phosphate + H2O <=> Guanosine + Orthophosphate (R02148, EC 3.1.3.6). Catalysed by 5'/3'-nucleotidase: 111457877, 111441635, 111452316, 111457507.
  Sulfate => Adenylyl sulfate. ATP + Sulfate <=> Diphosphate + Adenylyl sulfate (R00529, EC 2.7.7.4). Catalysed by 3'-phosphoadenosine 5'-phosphosulfate synthase: 111459921, 111446642, 111432092, 111447315.
  Adenylyl sulfate => 3'-Phosphoadenylyl sulfate. ATP + Adenylyl sulfate <=> ADP + 3'-Phosphoadenylyl sulfate (R00509, EC 2.7.1.25). Catalysed by adenylylsulfate kinase: 111439259, 111430457, 111447912, 111463644; 3'-phosphoadenosine 5'-phosphosulfate synthase: 111459921, 111446642, 111432092, 111447315.

Compounds on the reference map, across all species
ATP; ADP; CO2; Ammonia; AMP; GDP; Glycine; DNA; GTP; RNA; Glyoxylate; 3'-Phosphoadenylyl sulfate; Adenosine 3',5'-bisphosphate; Sulfate; L-Glutamine; ITP; Urea; IDP; D-Ribose 5-phosphate; 5-Phospho-alpha-D-ribose 1-diphosphate; IMP; dATP; GMP; Adenine; Carbamoyl phosphate; dADP; Oxalate; Adenosine; Adenylyl sulfate; Guanine; Hypoxanthine; dGTP; HCO3-; Inosine; ADP-ribose; Deoxyguanosine; dAMP; dGDP; dGMP; Urate; Xanthine; Guanosine; Allantoate; Deoxyadenosine; 3',5'-Cyclic AMP; (S)-Ureidoglycolate; alpha-D-Ribose 1-phosphate; Xanthosine 5'-phosphate; XTP; Oxalureate; 3',5'-Cyclic GMP; Guanosine 3',5'-bis(diphosphate); P1,P4-Bis(5'-adenosyl)tetraphosphate; P1,P4-Bis(5'-guanosyl) tetraphosphate; dIDP; dITP; 3'-AMP; Oxamate; Xanthosine; (S)-Ureidoglycine; (R)(-)-Allantoin; (S)-Allantoin; 2',3'-Cyclic AMP; N-Formiminoglycine; 5-Phosphoribosylamine; Aminoimidazole ribotide; Adenosine tetraphosphate; Inosine 5'-tetraphosphate; N6-(1,2-Dicarboxyethyl)-AMP; 5'-Phosphoribosylglycinamide; 5-Amino-4-imidazolecarboxyamide; 5'-Phosphoribosyl-N-formylglycinamide; P1,P4-Bis(5'-xanthosyl) tetraphosphate; Guanosine 3'-diphosphate 5'-triphosphate; 2-(Formamido)-N1-(5'-phosphoribosyl)acetamidine; 1-(5'-Phosphoribosyl)-5-amino-4-imidazolecarboxamide; 1-(5'-Phosphoribosyl)-5-formamido-4-imidazolecarboxamide; 1-(5-Phospho-D-ribosyl)-5-amino-4-imidazolecarboxylate; 1-(5'-Phosphoribosyl)-5-amino-4-(N-succinocarboxamide)-imidazole; 5-Aminoimidazole; Deoxyinosine; Urate-3-ribonucleoside; 5-Ureido-4-imidazole carboxylate; 5-Amino-4-imidazole carboxylate; Acetyl adenylate; Guanosine 3'-phosphate; 2',3'-Cyclic GMP; Imidazolone; 2'-Deoxyinosine 5'-phosphate; P1,P3-Bis(5'-adenosyl) triphosphate; 5'-Benzoylphosphoadenosine; 5'-Butyrylphosphoinosine; 5-Hydroxyisourate; 5-Hydroxy-2-oxo-4-ureido-2,5-dihydro-1H-imidazole-5-carboxylate; 5-Carboxyamino-1-(5-phospho-D-ribosyl)imidazole; N6-Succino-2-amino-2'-deoxyadenylate; dZMP; dZDP; dZTP; 8-Hydroxyadenine; 2,8-Dihydroxyadenine

Name of this pathway: Purine metabolism - Cucurbita moschata (crookneck pumpkin)
KEGG pathway cmos00230
Class: Metabolism > Nucleotide metabolism

Modules complete in this genome
  De novo purine biosynthesis, PRPP + glutamine => IMP (M00048)
  Adenine ribonucleotide biosynthesis, IMP => ADP,ATP (M00049)
  Guanine ribonucleotide biosynthesis, IMP => GDP,GTP (M00050)
  Deoxyribonucleotide biosynthesis, ADP/GDP/CDP/UDP => dATP/dGTP/dCTP/dUTP (M00053)
  PRPP biosynthesis, ribose-5P => PRPP (M00005)

Related pathways
  Pentose phosphate pathway; Arginine biosynthesis; Alanine, aspartate and glutamate metabolism; Glycine, serine and threonine metabolism; Histidine metabolism; Glyoxylate and dicarboxylate metabolism; Thiamine metabolism; Riboflavin metabolism; Folate biosynthesis
